Organism: Pseudolactococcus piscium. Proteins placed by automatic annotation (unreviewed entries).

Sub-pathway: sn-glycerol 3-phosphate from glycerol
Step 1 of 1: glycerol kinase (EC 2.7.1.30). Genes: glpK (RU86_GL001189, A0A2A5RVI9)
  glycerol + ATP = sn-glycerol 3-phosphate + ADP + H(+) [RHEA:21644]

Pathway: glycerol degradation via glycerol kinase pathway (polyol metabolism) in Pseudolactococcus piscium.
